Fatty acid synthesis in Flavobacterium rivuli WB 3 3 2 DSM 21788
Subsystem of EMBL GEMs Flavobacterium rivuli WB 3 3 2 DSM 21788, a genome-scale metabolic model of Flavobacterium rivuli WB 3 3 2 DSM 21788. It holds 3 reactions and 2 genes.
The model file names no subsystems; reactions are grouped by the subsystem or pathway that their identifiers have in BiGG, VMH, KEGG or MetaCyc, so a group may be only a fragment of its pathway.

- Acetyl-CoA + 23 H+ + 8 Malonyl-CoA + 16 NADPH → 8 CO2 + 9 CoA + 7 H2O + 16 NADP+ + Octadecanoate (n-C18:0) in the cytosol. B-ketoacyl synthetase (octadecanoate) (EC 2.3.1.41), encoded by WP_020213152.1 and WP_020213844.1.
- Acetyl-CoA + 22 H+ + 8 Malonyl-CoA + 15 NADPH → 8 CO2 + 9 CoA + 7 H2O + 15 NADP+ + Octadecenoate (n-C18:1) in the cytosol. B-ketoacyl synthetase (n-C18:1), encoded by WP_020213152.1 and WP_020213844.1.
- Acetyl-CoA + 19 H+ + 7 Malonyl-CoA + 13 NADPH → 7 CO2 + 8 CoA + 6 H2O + Hexadecenoate (n-C16:1) + 13 NADP+ in the cytosol. B-ketoacyl synthetase (n-C16:1), encoded by WP_020213152.1 and WP_020213844.1.

Genes: WP_020213152.1, WP_020213844.1